7,8-dihydroneopterin triphosphate biosynthesis in Neodrepanis coruscans

Class: Cofactor biosynthesis. Proteins placed by automatic annotation (unreviewed entries).

Sub-pathway: 7,8-dihydroneopterin triphosphate from GTP
Step 1 of 1: GTP cyclohydrolase I (EC 3.5.4.16). Genes: Gch1 (NEOCOR_R04252, A0A7L2RNW2)
  GTP + H2O = 7,8-dihydroneopterin 3'-triphosphate + formate + H(+) [RHEA:17473]
